A KEGG organism pathway
Organism: Mycoplasma bradburyae (Prokaryotes > Bacteria > Mycoplasmatota > Mycoplasma)
Genes are placed on KEGG's reference pathway by orthology. The organism may not use every step.

## Reactions
  Starch => D-Glucose 1-phosphate. Starch + Orthophosphate <=> Amylose + D-Glucose 1-phosphate (R02111, EC 2.4.1.1). Catalysed by pullulanase: NMG68_03455.
  beta-D-Glucose 1-phosphate <=> D-Glucose 6-phosphate (R11310, EC 5.4.2.6). Catalysed by beta-phosphoglucomutase: pgmB (NMG68_03440).
  D-Glucose 6-phosphate <=> D-Fructose 6-phosphate (R00771, EC 5.3.1.9). Catalysed by glucose-6-phosphate isomerase: NMG68_03200.
  alpha,alpha'-Trehalose 6-phosphate => D-Glucose + D-Glucose 6-phosphate. H2O + alpha,alpha'-Trehalose 6-phosphate <=> D-Glucose + D-Glucose 6-phosphate (R00837, EC 3.2.1.93). Catalysed by trehalose-6-phosphate hydrolase: NMG68_03450.
  Starch <=> Dextrin + Maltose (R02112, EC 3.2.1.1). Catalysed by alpha-amylase: NMG68_03465.
  Maltodextrin => Maltose. Maltodextrin + H2O <=> Maltose (R11262, EC 3.2.1.1). Catalysed by alpha-amylase: NMG68_03465.

The pathway described above: Starch and sucrose metabolism - Mycoplasma bradburyae
KEGG pathway mbra00500
Class: Metabolism > Carbohydrate metabolism
